Coenzyme metabolism > chlorophyll metabolism > chlorophyll biosynthesis > protochlorophyllide oxidoreductase (POR) activities > light-dependent POR chaperone (CPP1)
Olea europaea, MapMan bin assignment (PLAZA 5.0)

Identifier: 7.13.1.4.2
Parent bin: Coenzyme metabolism > chlorophyll metabolism > chlorophyll biosynthesis > protochlorophyllide oxidoreductase (POR) activities

Genes assigned to this bin (4):
- Oeu010195.1
- Oeu014430.1
- Oeu040047.2
- Oeu052725.1
